Glycine, serine and threonine metabolism - Haliovirga abyssi
KEGG pathway haby00260
Organism: Haliovirga abyssi (Prokaryotes > Bacteria > Fusobacteriota > Haliovirga)
Derived from the reference map by orthology, which does not show that the pathway is active here.
Class: Metabolism > Amino acid metabolism

Serine is derived from 3-phospho-D-glycerate, an intermediate of glycolysis, and glycine is derived from serine. Threonine is an essential amino acid, which animals cannot synthesize. In bacteria and plants, threonine is derived from aspartate.

## Threonine biosynthesis, aspartate => homoserine => threonine (module M00018, complete in this genome)
1) L-Aspartate => 4-Phospho-L-aspartate. ATP + L-Aspartate <=> ADP + 4-Phospho-L-aspartate (R00480, EC 2.7.2.4). Catalysed by aspartate kinase: HLVA_03760.
2) 4-Phospho-L-aspartate => L-Aspartate 4-semialdehyde. L-Aspartate 4-semialdehyde + Orthophosphate + NADP+ <=> 4-Phospho-L-aspartate + NADPH + H+ (R02291, EC 1.2.1.11). Catalysed by aspartate-semialdehyde dehydrogenase: asd (HLVA_03770).
3) L-Aspartate 4-semialdehyde <=> L-Homoserine. L-Homoserine + NAD+ <=> L-Aspartate 4-semialdehyde + NADH + H+ (R01773, EC 1.1.1.3). Catalysed by homoserine dehydrogenase: thrA (HLVA_03720). Alternatively: L-Homoserine + NADP+ <=> L-Aspartate 4-semialdehyde + NADPH + H+ (R01775, EC 1.1.1.3). Catalysed by homoserine dehydrogenase: thrA.
4) L-Homoserine => O-Phospho-L-homoserine. ATP + L-Homoserine <=> ADP + O-Phospho-L-homoserine (R01771, EC 2.7.1.39). Catalysed by homoserine kinase type II: HLVA_14390.
5) O-Phospho-L-homoserine => L-Threonine. O-Phospho-L-homoserine + H2O <=> L-Threonine + Orthophosphate (R01466, EC 4.2.3.1). Catalysed by threonine synthase: HLVA_03730, thrC (HLVA_09200).

## Further reactions
* Glycine <=> L-Serine. 5,10-Methylenetetrahydrofolate + Glycine + H2O <=> Tetrahydrofolate + L-Serine (R00945, EC 2.1.2.1). Catalysed by glycine hydroxymethyltransferase: glyA (HLVA_12830).
* 3-Phospho-D-glycerate <=> 3-Phosphonooxypyruvate. 3-Phospho-D-glycerate + NAD+ <=> 3-Phosphonooxypyruvate + NADH + H+ (R01513, EC 1.1.1.95). Catalysed by D-3-phosphoglycerate dehydrogenase / 2-oxoglutarate reductase: HLVA_11240.
* L-Threonine <=> Glycine. L-Threonine <=> Glycine + Acetaldehyde (R00751, EC 4.1.2.48). Catalysed by threonine aldolase: HLVA_15950.
* Glycine <=> L-2-Amino-3-oxobutanoic acid. Acetyl-CoA + Glycine <=> CoA + L-2-Amino-3-oxobutanoic acid (R00371, EC 2.3.1.29). Catalysed by glycine C-acetyltransferase: bioF (HLVA_14620).
* Glycine <=> L-Allothreonine. L-Allothreonine <=> Glycine + Acetaldehyde (R06171, EC 4.1.2.48). Catalysed by threonine aldolase: HLVA_15950.
* L-Serine <=> Hydroxypyruvate. L-Serine + Pyruvate <=> Hydroxypyruvate + L-Alanine (R00585, EC 2.6.1.51). Catalysed by serine---pyruvate transaminase: HLVA_11250.
* L-Serine <=> D-Serine (R00589, EC 5.1.1.10). Catalysed by amino-acid racemase: ygeA (HLVA_00650).
* L-Serine => L-Tryptophan. L-Serine + Indoleglycerol phosphate <=> L-Tryptophan + D-Glyceraldehyde 3-phosphate + H2O (R02722, EC 4.2.1.20). Catalysed by tryptophan synthase alpha chain: HLVA_12620; tryptophan synthase beta chain: trpB (HLVA_12630).
* D-Glycerate <=> Hydroxypyruvate. D-Glycerate + NAD+ <=> Hydroxypyruvate + NADH + H+ (R01388, EC 1.1.1.29). Catalysed by glycerate dehydrogenase: HLVA_04060.
* 2-Phospho-D-glycerate <=> 3-Phospho-D-glycerate (R01518, EC 5.4.2.12). Catalysed by 2,3-bisphosphoglycerate-independent phosphoglycerate mutase: gpmI (HLVA_07070).

## Modules complete in this genome
* Threonine biosynthesis, aspartate => homoserine => threonine (M00018)
